Protein translocation > mitochondrion > outer mitochondrion membrane TOM translocation system > component Tom20
Brassica oleracea, MapMan bin assignment (PLAZA 5.0)

Identifier: 23.2.1.5
Parent bin: Protein translocation > mitochondrion > outer mitochondrion membrane TOM translocation system

Genes assigned to this bin (6):
BolC2t11441H, BolC3t19664H, BolC3t19775H, BolC4t26621H, BolC5t31329H, BolC7t42286H
